A KEGG organism pathway
Organism: Thermincola carboxydiphila (Prokaryotes > Bacteria > Clostridia > Thermincola)
Projected from a reference pathway through KEGG orthologs, so not all of it need apply to this organism.

Reaction sequence 1:
1. Tetrahydrofolate <=> 5,10-Methylenetetrahydrofolate. 5,10-Methylenetetrahydrofolate + Glycine + H2O <=> Tetrahydrofolate + L-Serine (R00945, EC 2.1.2.1). Catalysed by glycine hydroxymethyltransferase: TherJR_2898.
2. 5,10-Methylenetetrahydrofolate <=> 5,10-Methenyltetrahydrofolate. 5,10-Methylenetetrahydrofolate + NADP+ <=> 5,10-Methenyltetrahydrofolate + NADPH (R01220, EC 1.5.1.5). Catalysed by methylenetetrahydrofolate dehydrogenase (NADP+) / methenyltetrahydrofolate cyclohydrolase / formyltetrahydrofolate synthetase: TherJR_0208; methylenetetrahydrofolate dehydrogenase (NADP+) / methenyltetrahydrofolate cyclohydrolase: TherJR_1706, TherJR_1709.
3. 5,10-Methenyltetrahydrofolate <=> 10-Formyltetrahydrofolate. 5,10-Methenyltetrahydrofolate + H2O <=> 10-Formyltetrahydrofolate + H+ (R01655, EC 3.5.4.9). Catalysed by methylenetetrahydrofolate dehydrogenase (NADP+) / methenyltetrahydrofolate cyclohydrolase / formyltetrahydrofolate synthetase: TherJR_0208; methylenetetrahydrofolate dehydrogenase (NADP+) / methenyltetrahydrofolate cyclohydrolase: TherJR_1706, TherJR_1709.
4. 10-Formyltetrahydrofolate <=> Tetrahydrofolate. Tetrahydrofolate + Formate + ATP <=> ADP + Orthophosphate + 10-Formyltetrahydrofolate (R00943, EC 6.3.4.3). Catalysed by methylenetetrahydrofolate dehydrogenase (NADP+) / methenyltetrahydrofolate cyclohydrolase / formyltetrahydrofolate synthetase: TherJR_0208.

Further reactions:
- 5-Methyltetrahydrofolate <=> Tetrahydrofolate. 5-Methyltetrahydrofolate + L-Homocysteine <=> Tetrahydrofolate + L-Methionine (R00946, EC 2.1.1.13). Catalysed by 5-methyltetrahydrofolate--homocysteine methyltransferase: TherJR_0027, TherJR_0059.
- Tetrahydrofolate <=> 5-Methyltetrahydrofolate. 5-Methyltetrahydrofolate + Co(I) corrinoid protein + H+ <=> Methyl-Co(III) corrinoid protein + Tetrahydrofolate (R02289, EC 2.1.1.378). Catalysed by [methyl-Co(III) glycine betaine-specific corrinoid protein]---tetrahydrofolate methyltransferase: TherJR_2947.
- 5,10-Methylenetetrahydrofolate <=> Tetrahydrofolate. 5,10-Methylenetetrahydrofolate + dUMP + NADPH + H+ <=> Tetrahydrofolate + dTMP + NADP+ (R06613, EC 2.1.1.148). Catalysed by thymidylate synthase (FAD): TherJR_0272.
- 5,10-Methylenetetrahydrofolate => 5-Methyltetrahydrofolate. 5-Methyltetrahydrofolate + NAD+ <=> 5,10-Methylenetetrahydrofolate + NADH + H+ (R07168, EC 1.5.1.54). Catalysed by methylenetetrahydrofolate reductase (NADH): TherJR_2661, TherJR_1165.
- Folinic acid => 5,10-Methenyltetrahydrofolate. ATP + Folinic acid + H+ <=> ADP + Orthophosphate + 5,10-Methenyltetrahydrofolate (R02301, EC 6.3.3.2). Catalysed by 5-formyltetrahydrofolate cyclo-ligase: TherJR_0739.
- 5,10-Methenyltetrahydrofolate => Tetrahydrofolate. 5'-Phosphoribosylglycinamide + 5,10-Methenyltetrahydrofolate + H2O <=> 5'-Phosphoribosyl-N-formylglycinamide + Tetrahydrofolate (R04326, EC 2.1.2.2). Catalysed by phosphoribosylglycinamide formyltransferase 1: TherJR_0829.
- 10-Formyltetrahydrofolate => Tetrahydrofolate. L-Methionyl-tRNA + 10-Formyltetrahydrofolate <=> Tetrahydrofolate + N-Formylmethionyl-tRNA (R03940, EC 2.1.2.9). Catalysed by methionyl-tRNA formyltransferase: TherJR_1796.
- 10-Formyltetrahydrofolate <=> Tetrahydrofolate. 10-Formyltetrahydrofolate + 5'-Phosphoribosylglycinamide <=> Tetrahydrofolate + 5'-Phosphoribosyl-N-formylglycinamide (R04325, EC 2.1.2.2). Catalysed by phosphoribosylglycinamide formyltransferase 1: TherJR_0829.
- 10-Formyltetrahydrofolate <=> Tetrahydrofolate. 10-Formyltetrahydrofolate + 1-(5'-Phosphoribosyl)-5-amino-4-imidazolecarboxamide <=> Tetrahydrofolate + 1-(5'-Phosphoribosyl)-5-formamido-4-imidazolecarboxamide (R04560, EC 2.1.2.3). Catalysed by phosphoribosylaminoimidazolecarboxamide formyltransferase / IMP cyclohydrolase: TherJR_0830.

This pathway is One carbon pool by folate - Thermincola carboxydiphila.
KEGG pathway tjr00670
Class: Metabolism > Metabolism of cofactors and vitamins

Modules complete in this genome:
- C1-unit interconversion, eukaryotes (M00141)
